Organism: Sinobaca qinghaiensis. Proteins placed by automatic annotation (unreviewed entries).

Sub-pathway: 2-amino-4-hydroxy-6-hydroxymethyl-7,8-dihydropteridine diphosphate from 7,8-dihydroneopterin triphosphate
Step 3 of 4: dihydroneopterin aldolase (EC 4.1.2.25). Genes: ATL39_0004 (A0A419VU36)
  7,8-dihydroneopterin = 6-hydroxymethyl-7,8-dihydropterin + glycolaldehyde [RHEA:10540]
Step 4 of 4: 2-amino-4-hydroxy-6-hydroxymethyldihydropteridine diphosphokinase (EC 2.7.6.3). Genes: ATL39_0003 (A0A419VU05)
  6-hydroxymethyl-7,8-dihydropterin + ATP = (7,8-dihydropterin-6-yl)methyl diphosphate + AMP + H(+) [RHEA:11412]

Sub-pathway: 7,8-dihydrofolate from 2-amino-4-hydroxy-6-hydroxymethyl-7,8-dihydropteridine diphosphate and 4-aminobenzoate
Step 1 of 2: dihydropteroate synthase (EC 2.5.1.15). Genes: ATL39_0005 (A0A419VU85)
  (7,8-dihydropterin-6-yl)methyl diphosphate + 4-aminobenzoate = 7,8-dihydropteroate + diphosphate [RHEA:19949]

Sub-pathway: 5,6,7,8-tetrahydrofolate from 7,8-dihydrofolate
Step 1 of 1: dihydrofolate reductase (EC 1.5.1.3). Genes: ATL39_3306 (A0A419UW88)
  (6S)-5,6,7,8-tetrahydrofolate + NADP(+) = 7,8-dihydrofolate + NADPH + H(+) [RHEA:15009]

Pathway: tetrahydrofolate biosynthesis (cofactor biosynthesis) in Sinobaca qinghaiensis.
